NADH repair

Organism: Zea mays Ki11
Source: MaizeGDB_E2P2_Ki11 E2P2 pathway table (computationally predicted pathway/genome database)

Steps:
1. NADH + H2O => (R)-NADHX (RXN-12754; spontaneous)
2. (R)-NADHX => (S)-NADHX (EC 5.1.99.6; RXN-12752)
   enzyme: NAD(P)H-hydrate epimerase, encoded by Zm00030ab027820
3. NADH + H2O => (S)-NADHX (RXN-12753; spontaneous)
4. ATP + (S)-NADHX => H+ + phosphate + NADH + ADP (EC 4.2.1.93; 4.2.1.93-RXN)
   enzyme: ATP-dependent NAD(P)H-hydrate dehydratase, encoded by Zm00030ab169030
   follows step 2

Genes (2): Zm00030ab027820, Zm00030ab169030

Identifier: PWY-6938
Pathway class: Generation of Precursor Metabolites and Energy
Evidence in the reference record: computational

Summary (from the reference record of this pathway):
Studies in the 1950's have shown that glyceraldehyde 3-phosphate dehydrogenase slowly catalyzes the formation of a hydrated form of NADH, called NADHX, from NADH [PMID 13174589]. The equilibrium of this hydration reaction is in favor (100/1) of the hydrated form [PMID 3061454], making the reaction virtually irreversible. In addition, NADHX can be formed spontaneously from NADH under slightly acidic conditions.

NADHX and NADPHX are inhibitors of several dehydrogenases [PMID 9851831] and it is thus important to eliminate them. This is achieved by the enzyme ATP-dependent NAD(P)H-hydrate dehydratase which has been originally described from yeast [Meinhart56]. Upon identification of the yeast enzyme it was found that homologs are found in the overwhelming majority of eukaryotes and prokaryotes. The human and yeast enzymes also accept (S)-NADPHX, with higher maximal activity [PMID 21994945].

Since both (R)-NADHX and (S)-NADHX are formed, but ATP-dependent NAD(P)H-hydrate dehydratase can only accept the S-form, the R form needs to be epimerized to the S-form before it can converted back to NADH. This is achieved by the enzyme NADHX epimerase [PMID 21994945].

While the two enzymes are encoded by two different genes in yeast and humans, in Escherichia coli a single bifunctional protein (encoded by the YjeF gene) is responsible for catalyzing both reactions. However, that protein differs from the eukaryotic proteins by using ADP rather than ATP to drive the dehydration reaction [PMID 21994945].
